RNA degradation - Lactobacillus gasseri ATCC 33323
KEGG pathway lga03018
Organism: Lactobacillus gasseri ATCC 33323 (Prokaryotes > Bacteria > Bacilli > Lactobacillus)
The steps and any description are KEGG's general ones. This genome's genes are matched to them by orthology.
Class: Genetic Information Processing > Folding, sorting and degradation

Genes:
LGAS_0838: enolase [K01689; EC 4.2.1.11]
LGAS_1305: enolase [K01689; EC 4.2.1.11]
LGAS_1303: RNAse R [K12573; EC 3.1.13.1]
LGAS_0265: Superfamily II DNA and RNA helicase [K05592; EC 5.6.2.7]
LGAS_1003: ATP-dependent DNA helicase, RecQ-like protein [K03654; EC 5.6.2.4]
LGAS_1337: Predicted membrane-associated HD superfamily hydrolase [K18682; EC 3.1.-.-]
LGAS_1170: Predicted hydrolase of the metallo-beta-lactamase superfamily [K12574; EC 3.1.-.-]
LGAS_1184: RNase J1 [K12574; EC 3.1.-.-]
LGAS_0881: 6-phosphofructokinase [K00850; EC 2.7.1.11]
LGAS_0822: Molecular chaperone [K04043]
LGAS_0409: Chaperonin GroEL (HSP60 family) [K04077; EC 5.6.1.7]
